EMBL GEMs Vibrio gazogenes ATCC 43942: Cell Envelope Biosynthesis
Organism: Vibrio gazogenes ATCC 43942
113 reactions and 47 genes.
The model file names no subsystems; reactions are grouped by the subsystem or pathway that their identifiers have in BiGG, VMH, KEGG or MetaCyc, so a group may be only a fragment of its pathway.

1. 3-oxoacyl-[acyl-carrier-protein] reductase (n-C4:0), EC 1.1.1.100
   Acetoacetyl-ACP + H+ + NADPH ⇌ (3R)-3-Hydroxyacyl-[acyl-carrier protein] + NADP+  (cytosol)
   Genes: WP_021019485.1 or WP_021019619.1 or WP_088134354.1 or WP_088134722.1

2. 3-hydroxyacyl-[acyl-carrier-protein] dehydratase (n-C4:0), EC 4.2.1.58
   (3R)-3-Hydroxyacyl-[acyl-carrier protein] → But-2-enoyl-[acyl-carrier protein] + H2O  (cytosol)
   Genes: WP_021020321.1 or WP_088133446.1

3. Enoyl-[acyl-carrier-protein] reductase (NADH) (n-C4:0), EC 2.3.1.-
   But-2-enoyl-[acyl-carrier protein] + H+ + NADH → Butyryl-ACP (n-C4:0ACP) + NAD+  (cytosol)

4. 3-oxoacyl-[acyl-carrier-protein] synthase (n-C6:0), EC 2.3.1.86
   Butyryl-ACP (n-C4:0ACP) + H+ + Malonyl-[acyl-carrier protein] → 3-Oxohexanoyl-[acyl-carrier protein] + Acyl carrier protein + CO2  (cytosol)
   Genes: WP_021019616.1 or WP_021019712.1 or WP_027694065.1 or WP_088133334.1

5. 3-oxoacyl-[acyl-carrier-protein] reductase (n-C6:0), EC 2.3.1.86
   3-Oxohexanoyl-[acyl-carrier protein] + H+ + NADPH ⇌ (R)-3-Hydroxyhexanoyl-[acyl-carrier protein] + NADP+  (cytosol)
   Genes: WP_021019485.1 or WP_021019619.1 or WP_088134354.1 or WP_088134722.1

6. 3-hydroxyacyl-[acyl-carrier-protein] dehydratase (n-C6:0), EC 4.2.1.59
   (R)-3-Hydroxyhexanoyl-[acyl-carrier protein] → H2O + Trans-Hex-2-enoyl-[acyl-carrier protein]  (cytosol)
   Genes: WP_021020321.1 or WP_088133446.1

7. Enoyl-[acyl-carrier-protein] reductase (NADH) (n-C6:0), EC 2.3.1.-
   H+ + NADH + Trans-Hex-2-enoyl-[acyl-carrier protein] → Hexanoyl-ACP (n-C6:0ACP) + NAD+  (cytosol)

8. 3-oxoacyl-[acyl-carrier-protein] synthase (n-C8:0), EC 2.3.1.86
   H+ + Hexanoyl-ACP (n-C6:0ACP) + Malonyl-[acyl-carrier protein] → 3-Oxooctanoyl-[acyl-carrier protein] + Acyl carrier protein + CO2  (cytosol)
   Genes: WP_021019616.1 or WP_021019712.1 or WP_027694065.1 or WP_088133334.1

9. 3-oxoacyl-[acyl-carrier-protein] reductase (n-C8:0), EC 2.3.1.86
   3-Oxooctanoyl-[acyl-carrier protein] + H+ + NADPH ⇌ (R)-3-Hydroxyoctanoyl-[acyl-carrier protein] + NADP+  (cytosol)
   Genes: WP_021019485.1 or WP_021019619.1 or WP_088134354.1 or WP_088134722.1

10. 3-hydroxyacyl-[acyl-carrier-protein] dehydratase (n-C8:0), EC 4.2.1.59
   (R)-3-Hydroxyoctanoyl-[acyl-carrier protein] → H2O + Trans-Oct-2-enoyl-[acyl-carrier protein]  (cytosol)
   Genes: WP_021020321.1 or WP_088133446.1

11. Enoyl-[acyl-carrier-protein] reductase (NADPH) (n-C8:0), EC 2.3.1.86
   H+ + NADPH + Trans-Oct-2-enoyl-[acyl-carrier protein] → NADP+ + Octanoyl-ACP (n-C8:0ACP)  (cytosol)

12. 3-oxoacyl-[acyl-carrier-protein] synthase (n-C10:0), EC 2.3.1.86
   H+ + Malonyl-[acyl-carrier protein] + Octanoyl-ACP (n-C8:0ACP) → 3-Oxodecanoyl-[acyl-carrier protein] + Acyl carrier protein + CO2  (cytosol)
   Genes: WP_021019616.1 or WP_021019712.1 or WP_027694065.1 or WP_088133334.1

13. 3-oxoacyl-[acyl-carrier-protein] reductase (n-C10:0), EC 2.3.1.86
   3-Oxodecanoyl-[acyl-carrier protein] + H+ + NADPH ⇌ (R)-3-Hydroxydecanoyl-[acyl-carrier protein] + NADP+  (cytosol)
   Genes: WP_021019485.1 or WP_021019619.1 or WP_088134354.1 or WP_088134722.1

14. 3-hydroxyacyl-[acyl-carrier-protein] dehydratase (n-C10:0), EC 4.2.1.59
   (R)-3-Hydroxydecanoyl-[acyl-carrier protein] → H2O + Trans-Dec-2-enoyl-[acyl-carrier protein]  (cytosol)
   Genes: WP_021020321.1 or WP_088133446.1

15. Trans-2-decenoyl-ACP isomerase
   Trans-Dec-2-enoyl-[acyl-carrier protein] ⇌ Cis-dec-3-enoyl-[acyl-carrier protein] (n-C10:1)  (cytosol)
   Genes: WP_021020321.1

16. 3-oxoacyl-[acyl-carrier-protein] synthase (n-C12:1), EC 2.3.1.41
   Cis-dec-3-enoyl-[acyl-carrier protein] (n-C10:1) + H+ + Malonyl-[acyl-carrier protein] → 3-oxo-cis-dodec-5-enoyl-[acyl-carrier protein] + Acyl carrier protein + CO2  (cytosol)
   Genes: WP_021019616.1 or WP_021019712.1 or WP_088133334.1

17. 3-oxoacyl-[acyl-carrier-protein] reductase (n-C12:1), EC 1.1.1.100
   3-oxo-cis-dodec-5-enoyl-[acyl-carrier protein] + H+ + NADPH → (R)-3-hydroxy-cis-dodec-5-enoyl-[acyl-carrier protein] + NADP+  (cytosol)
   Genes: WP_021019485.1 or WP_021019619.1 or WP_088134354.1 or WP_088134722.1

18. 3-hydroxyacyl-[acyl-carrier-protein] dehydratase (n-C12:1), EC 4.2.1.61
   (R)-3-hydroxy-cis-dodec-5-enoyl-[acyl-carrier protein] → H2O + Trans-3-cis-5-dodecenoyl-[acyl-carrier protein]  (cytosol)
   Genes: WP_021020321.1 or WP_088133446.1

19. Enoyl-[acyl-carrier-protein] reductase (NADPH) (n-C12:1), EC 1.3.1.10
   H+ + NADPH + Trans-3-cis-5-dodecenoyl-[acyl-carrier protein] → Cis-dodec-5-enoyl-[acyl-carrier protein] (n-C12:1) + NADP+  (cytosol)

20. 3-oxoacyl-[acyl-carrier-protein] synthase (n-C14:1), EC 2.3.1.41
   Cis-dodec-5-enoyl-[acyl-carrier protein] (n-C12:1) + H+ + Malonyl-[acyl-carrier protein] → 3-oxo-cis-myristol-7-eoyl-[acyl-carrier protein] + Acyl carrier protein + CO2  (cytosol)
   Genes: WP_021019616.1 or WP_021019712.1 or WP_088133334.1

21. 3-oxoacyl-[acyl-carrier-protein] reductase (n-C14:1), EC 1.1.1.100
   3-oxo-cis-myristol-7-eoyl-[acyl-carrier protein] + H+ + NADPH → (R)-3-hydroxy-cis-myristol-7-eoyl-[acyl-carrier protein] + NADP+  (cytosol)
   Genes: WP_021019485.1 or WP_021019619.1 or WP_088134354.1 or WP_088134722.1

22. 3-hydroxyacyl-[acyl-carrier-protein] dehydratase (n-C14:1), EC 4.2.1.61
   (R)-3-hydroxy-cis-myristol-7-eoyl-[acyl-carrier protein] → H2O + Trans-3-cis-7-myristoleoyl-[acyl-carrier protein]  (cytosol)
   Genes: WP_021020321.1 or WP_088133446.1

23. Enoyl-[acyl-carrier-protein] reductase (NADPH) (n-C14:1), EC 1.3.1.10
   H+ + NADPH + Trans-3-cis-7-myristoleoyl-[acyl-carrier protein] → NADP+ + Cis-tetradec-7-enoyl-[acyl-carrier protein] (n-C14:1)  (cytosol)

24. 3-oxoacyl-[acyl-carrier-protein] synthase (n-C16:1), EC 2.3.1.41
   H+ + Malonyl-[acyl-carrier protein] + Cis-tetradec-7-enoyl-[acyl-carrier protein] (n-C14:1) → 3-oxo-cis-palm-9-eoyl-[acyl-carrier protein] + Acyl carrier protein + CO2  (cytosol)
   Genes: WP_021019616.1 or WP_021019712.1 or WP_088133334.1

25. 3-oxoacyl-[acyl-carrier-protein] reductase (n-C16:1), EC 1.1.1.100
   3-oxo-cis-palm-9-eoyl-[acyl-carrier protein] + H+ + NADPH → (R)-3-hydroxy-cis-palm-9-eoyl-[acyl-carrier protein] + NADP+  (cytosol)
   Genes: WP_021019485.1 or WP_021019619.1 or WP_088134354.1 or WP_088134722.1

26. 3-hydroxyacyl-[acyl-carrier-protein] dehydratase (n-C16:1), EC 4.2.1.61
   (R)-3-hydroxy-cis-palm-9-eoyl-[acyl-carrier protein] → H2O + Trans-3-cis-9-palmitoleoyl-[acyl-carrier protein]  (cytosol)
   Genes: WP_021020321.1 or WP_088133446.1

27. Enoyl-[acyl-carrier-protein] reductase (NADPH) (n-C16:1), EC 1.3.1.10
   H+ + NADPH + Trans-3-cis-9-palmitoleoyl-[acyl-carrier protein] → Cis-hexadec-9-enoyl-[acyl-carrier protein] (n-C16:1) + NADP+  (cytosol)

28. 3-oxoacyl-[acyl-carrier-protein] synthase (n-C18:1), EC 2.3.1.179
   H+ + Cis-hexadec-9-enoyl-[acyl-carrier protein] (n-C16:1) + Malonyl-[acyl-carrier protein] → 3-oxo-cis-vacc-11-enoyl-[acyl-carrier protein] + Acyl carrier protein + CO2  (cytosol)
   Genes: WP_021019616.1 or WP_021019712.1 or WP_027694065.1 or WP_088133334.1

29. 3-oxoacyl-[acyl-carrier-protein] reductase (n-C18:1), EC 1.1.1.100
   3-oxo-cis-vacc-11-enoyl-[acyl-carrier protein] + H+ + NADPH → (R)-3-hydroxy-cis-vacc-11-enoyl-[acyl-carrier protein] + NADP+  (cytosol)
   Genes: WP_021019485.1 or WP_021019619.1 or WP_088134354.1 or WP_088134722.1

30. 3-hydroxyacyl-[acyl-carrier-protein] dehydratase (n-C18:1), EC 4.2.1.61
   (R)-3-hydroxy-cis-vacc-11-enoyl-[acyl-carrier protein] → H2O + Trans-3-cis-11-vacceoyl-[acyl-carrier protein]  (cytosol)
   Genes: WP_021020321.1 or WP_088133446.1

31. Enoyl-[acyl-carrier-protein] reductase (NADPH) (n-C18:1), EC 1.3.1.10
   H+ + NADPH + Trans-3-cis-11-vacceoyl-[acyl-carrier protein] → NADP+ + Cis-octadec-11-enoyl-[acyl-carrier protein] (n-C18:1)  (cytosol)

32. Acyl-[acyl-carrier-protein] synthetase (n-C14:0), EC 6.2.1.20
   Acyl carrier protein + ATP + Tetradecanoate (n-C14:0) → AMP + Myristoyl-ACP (n-C14:0ACP) + Diphosphate  (cytosol)
   Genes: WP_088135254.1

33. 3-oxoacyl-[acyl-carrier-protein] synthase (n-C16:0), EC 2.3.1.86
   H+ + Malonyl-[acyl-carrier protein] + Myristoyl-ACP (n-C14:0ACP) → 3-Oxohexadecanoyl-[acyl-carrier protein] + Acyl carrier protein + CO2  (cytosol)
   Genes: WP_021019616.1 or WP_021019712.1 or WP_027694065.1 or WP_088133334.1

34. 3-oxoacyl-[acyl-carrier-protein] reductase (n-C16:0), EC 2.3.1.86
   3-Oxohexadecanoyl-[acyl-carrier protein] + H+ + NADPH ⇌ R-3-hydroxypalmitoyl-[acyl-carrier protein] + NADP+  (cytosol)
   Genes: WP_021019485.1 or WP_021019619.1 or WP_088134354.1 or WP_088134722.1

35. 3-hydroxyacyl-[acyl-carrier-protein] dehydratase (n-C16:0), EC 4.2.1.59
   R-3-hydroxypalmitoyl-[acyl-carrier protein] → H2O + Trans-Hexadec-2-enoyl-[acyl-carrier protein]  (cytosol)
   Genes: WP_021020321.1 or WP_088133446.1

36. Enoyl-[acyl-carrier-protein] reductase (NADH) (n-C16:0), EC 1.3.1.9
   H+ + NADH + Trans-Hexadec-2-enoyl-[acyl-carrier protein] → NAD+ + Palmitoyl-ACP (n-C16:0ACP)  (cytosol)

37. 3-oxoacyl-[acyl-carrier-protein] synthase (n-C18:0), EC 2.3.1.41
   H+ + Malonyl-[acyl-carrier protein] + Palmitoyl-ACP (n-C16:0ACP) → 3-Oxooctadecanoyl-[acyl-carrier protein] + Acyl carrier protein + CO2  (cytosol)
   Genes: WP_021019616.1 or WP_021019712.1 or WP_027694065.1 or WP_088133334.1

38. 3-oxoacyl-[acyl-carrier-protein] reductase (n-C18:0), EC 1.1.1.100
   3-Oxooctadecanoyl-[acyl-carrier protein] + H+ + NADPH ⇌ (R)-3-Hydroxyoctadecanoyl-[acyl-carrier protein] + NADP+  (cytosol)
   Genes: WP_021019485.1 or WP_021019619.1 or WP_088134354.1 or WP_088134722.1

39. 3-hydroxyacyl-[acyl-carrier-protein] dehydratase (n-C18:0), EC 4.2.1.61
   (R)-3-Hydroxyoctadecanoyl-[acyl-carrier protein] → H2O + Trans-octadec-2-enoyl-[acyl-carrier protein]  (cytosol)
   Genes: WP_021020321.1 or WP_088133446.1

40. Enoyl-[acyl-carrier-protein] reductase (NADH) (n-C18:0), EC 1.3.1.9
   H+ + NADH + Trans-octadec-2-enoyl-[acyl-carrier protein] → NAD+ + Octadecanoyl-ACP (n-C18:0ACP)  (cytosol)

41. Acyl-[acyl-carrier-protein] synthetase  (n-C14:1), EC 6.2.1.20
   Acyl carrier protein + ATP + Tetradecenoate (n-C14:1) → AMP + Diphosphate + Cis-tetradec-7-enoyl-[acyl-carrier protein] (n-C14:1)  (cytosol)
   Genes: WP_088135254.1

42. Fatty-acyl-ACP hydrolase, EC 3.1.2.14
   H2O + Cis-tetradec-7-enoyl-[acyl-carrier protein] (n-C14:1) → Acyl carrier protein + H+ + Tetradecenoate (n-C14:1)  (cytosol)
   Genes: WP_021021508.1

43. Acyl-[acyl-carrier-protein] synthetase  (n-C16:0), EC 6.2.1.20
   Acyl carrier protein + ATP + Hexadecanoate (n-C16:0) → AMP + Palmitoyl-ACP (n-C16:0ACP) + Diphosphate  (cytosol)
   Genes: WP_088135254.1

44. Fatty-acyl-ACP hydrolase, EC 3.1.2.14
   H2O + Palmitoyl-ACP (n-C16:0ACP) → Acyl carrier protein + H+ + Hexadecanoate (n-C16:0)  (cytosol)
   Genes: WP_021021508.1

45. Acyl-[acyl-carrier-protein] synthetase  (n-C16:1)
   Acyl carrier protein + ATP + Hexadecenoate (n-C16:1) → AMP + Cis-hexadec-9-enoyl-[acyl-carrier protein] (n-C16:1) + Diphosphate  (cytosol)
   Genes: WP_088135254.1

46. Fatty-acyl-ACP hydrolase, EC 3.1.2.14
   H2O + Cis-hexadec-9-enoyl-[acyl-carrier protein] (n-C16:1) → Acyl carrier protein + H+ + Hexadecenoate (n-C16:1)  (cytosol)
   Genes: WP_021021508.1

47. Acyl-[acyl-carrier-protein] synthetase  (n-C18:1)
   Acyl carrier protein + ATP + Octadecenoate (n-C18:1) → AMP + Cis-octadec-11-enoyl-[acyl-carrier protein] (n-C18:1) + Diphosphate  (cytosol)
   Genes: WP_088135254.1

48. Acyl-[acyl-carrier-protein] synthetase  (n-C18:0), EC 6.2.1.20
   Acyl carrier protein + ATP + Octadecanoate (n-C18:0) → AMP + Octadecanoyl-ACP (n-C18:0ACP) + Diphosphate  (cytosol)
   Genes: WP_088135254.1

49. Acyl-[acyl-carrier-protein] synthetase  (n-C12:0), EC 6.2.1.
   Acyl carrier protein + ATP + Dodecanoate (n-C12:0) → AMP + Dodecanoyl-ACP (n-C12:0ACP) + Diphosphate  (cytosol)
   Genes: WP_088135254.1

50. 3-oxoacyl-[acyl-carrier-protein] synthase (n-C14:0), EC 2.3.1.86
   Dodecanoyl-ACP (n-C12:0ACP) + H+ + Malonyl-[acyl-carrier protein] → 3-Oxotetradecanoyl-[acyl-carrier protein] + Acyl carrier protein + CO2  (cytosol)
   Genes: WP_021019616.1 or WP_021019712.1 or WP_027694065.1 or WP_088133334.1

51. 3-oxoacyl-[acyl-carrier-protein] reductase (n-C14:0), EC 2.3.1.86
   3-Oxotetradecanoyl-[acyl-carrier protein] + H+ + NADPH ⇌ (R)-3-Hydroxytetradecanoyl-[acyl-carrier protein] + NADP+  (cytosol)
   Genes: WP_021019485.1 or WP_021019619.1 or WP_088134354.1 or WP_088134722.1

52. 3-hydroxyacyl-[acyl-carrier-protein] dehydratase (n-C14:0), EC 4.2.1.59
   (R)-3-Hydroxytetradecanoyl-[acyl-carrier protein] → H2O + Trans-Tetradec-2-enoyl-[acyl-carrier protein]  (cytosol)
   Genes: WP_021020321.1 or WP_088133446.1

53. Enoyl-[acyl-carrier-protein] reductase (NADH) (n-C14:0), EC 2.3.1.-
   H+ + NADH + Trans-Tetradec-2-enoyl-[acyl-carrier protein] → Myristoyl-ACP (n-C14:0ACP) + NAD+  (cytosol)

54. Fatty-acyl-ACP hydrolase, EC 3.1.2.14
   H2O + Myristoyl-ACP (n-C14:0ACP) → Acyl carrier protein + H+ + Tetradecanoate (n-C14:0)  (cytosol)
   Genes: WP_021021508.1

55. Acyl-[acyl-carrier-protein] synthetase  (n-C10:0), EC 6.2.1.20
   Acyl carrier protein + ATP + Decanoate (n-C10:0) → AMP + Decanoyl-ACP (n-C10:0ACP) + Diphosphate  (cytosol)
   Genes: WP_088135254.1

56. 3-oxoacyl-[acyl-carrier-protein] synthase (n-C12:0), EC 2.3.1.86
   Decanoyl-ACP (n-C10:0ACP) + H+ + Malonyl-[acyl-carrier protein] → 3-Oxododecanoyl-[acyl-carrier protein] + Acyl carrier protein + CO2  (cytosol)
   Genes: WP_021019616.1 or WP_021019712.1 or WP_027694065.1 or WP_088133334.1

57. 3-oxoacyl-[acyl-carrier-protein] reductase (n-C12:0), EC 2.3.1.86
   3-Oxododecanoyl-[acyl-carrier protein] + H+ + NADPH ⇌ (R)-3-Hydroxydodecanoyl-[acyl-carrier protein] + NADP+  (cytosol)
   Genes: WP_021019485.1 or WP_021019619.1 or WP_088134354.1 or WP_088134722.1

58. 3-hydroxyacyl-[acyl-carrier-protein] dehydratase (n-C12:0), EC 4.2.1.59
   (R)-3-Hydroxydodecanoyl-[acyl-carrier protein] → H2O + Trans-Dodec-2-enoyl-[acyl-carrier protein]  (cytosol)
   Genes: WP_021020321.1 or WP_088133446.1

59. Enoyl-[acyl-carrier-protein] reductase (NADH) (n-C12:0), EC 2.3.1.-
   H+ + NADH + Trans-Dodec-2-enoyl-[acyl-carrier protein] → Dodecanoyl-ACP (n-C12:0ACP) + NAD+  (cytosol)

60. Fatty-acyl-ACP hydrolase, EC 3.1.2.21
   Dodecanoyl-ACP (n-C12:0ACP) + H2O → Acyl carrier protein + Dodecanoate (n-C12:0) + H+  (cytosol)
   Genes: WP_021021508.1

61. Acyl-[acyl-carrier-protein] synthetase  (n-C8:0), EC 6.2.1.
   Acyl carrier protein + ATP + Octanoate (n-C8:0) → AMP + Octanoyl-ACP (n-C8:0ACP) + Diphosphate  (cytosol)
   Genes: WP_088135254.1

62. Fatty-acyl-ACP hydrolase, EC 3.1.2.21
   H2O + Octanoyl-ACP (n-C8:0ACP) → Acyl carrier protein + H+ + Octanoate (n-C8:0)  (cytosol)
   Genes: WP_021021508.1

63. Fatty-acyl-ACP hydrolase, EC 3.1.2.21
   Decanoyl-ACP (n-C10:0ACP) + H2O → Acyl carrier protein + Decanoate (n-C10:0) + H+  (cytosol)
   Genes: WP_021021508.1

64. D-alanine-D-alanine ligase (reversible), EC 6.3.2.4
   2 D-Alanine + ATP ⇌ ADP + D-Alanyl-D-alanine + H+ + Phosphate  (cytosol)
   Genes: WP_088134782.1

65. UDP-N-acetylmuramoyl-L-alanyl-D-glutamyl-meso-2,6-diaminopimeloyl-D-alanyl-D-alanine synthetase, EC 6.3.2.10
   D-Alanyl-D-alanine + ATP + UDP-N-acetylmuramoyl-L-alanyl-D-gamma-glutamyl-meso-2,6-diaminopimelate → ADP + H+ + Phosphate + UDP-N-acetylmuramoyl-L-alanyl-D-glutamyl-meso-2,6-diaminopimeloyl-D-alanyl-D-alanine  (cytosol)
   Genes: WP_088133550.1

66. Phospho-N-acetylmuramoyl-pentapeptide-transferase (meso-2,6-diaminopimelate), EC 2.7.8.13
   Undecaprenyl phosphate + UDP-N-acetylmuramoyl-L-alanyl-D-glutamyl-meso-2,6-diaminopimeloyl-D-alanyl-D-alanine → Undecaprenyl-diphospho-N-acetylmuramoyl-L-alanyl-D-glutamyl-meso-2,6-diaminopimeloyl-D-alanyl-D-alanine + UMP  (cytosol)
   Genes: WP_088133549.1

67. UDP-N-acetylglucosamine-N-acetylmuramyl-(pentapeptide)pyrophosphoryl-undecaprenol N-acetylglucosamine transferase, EC 2.4.1.227
   UDP-N-acetyl-D-glucosamine + Undecaprenyl-diphospho-N-acetylmuramoyl-L-alanyl-D-glutamyl-meso-2,6-diaminopimeloyl-D-alanyl-D-alanine → H+ + Undecaprenyl-diphospho-N-acetylmuramoyl-(N-acetylglucosamine)-L-ala-D-glu-meso-2,6-diaminopimeloyl-D-ala-D-ala + UDP  (cytosol)
   Genes: WP_088133546.1

68. Ethanolamine ammonia-lyase, EC 4.3.1.7
   Ethanolamine → Acetaldehyde + Ammonium  (cytosol)
   Genes: WP_021021547.1 and WP_088135255.1

69. Fatty-acid-CoA ligase (decanoate transport via vectoral Co-A coupling)
   ATP [cytosol] + CoA [cytosol] + Decanoate (n-C10:0) [periplasm] + H+ [periplasm] → AMP [cytosol] + Decanoyl-CoA (n-C10:0CoA) [cytosol] + H+ [cytosol] + Diphosphate [cytosol]
   Genes: WP_088134392.1 or WP_088135208.1

70. Fatty-acid-CoA thioesterase (decanoate), EC 3.1.2.2
   Decanoyl-CoA (n-C10:0CoA) + H2O → CoA + Decanoate (n-C10:0) + H+  (cytosol)
   Genes: WP_088133252.1

71. Fatty-acid-CoA ligase (dodecanoate transport via vectoral Co-A coupling)
   ATP [cytosol] + CoA [cytosol] + Dodecanoate (n-C12:0) [periplasm] + H+ [periplasm] → AMP [cytosol] + Dodecanoyl-CoA (n-C12:0CoA) [cytosol] + H+ [cytosol] + Diphosphate [cytosol]
   Genes: WP_088134392.1 or WP_088135208.1

72. Fatty-acid-CoA thioesterase (dodecanoate), EC 3.1.2.2
   Dodecanoyl-CoA (n-C12:0CoA) + H2O → CoA + Dodecanoate (n-C12:0) + H+  (cytosol)
   Genes: WP_088133252.1

73. Fatty-acid-CoA ligase (tetradecanoate transport via vectoral Co-A coupling)
   ATP [cytosol] + CoA [cytosol] + H+ [periplasm] + Tetradecanoate (n-C14:0) [periplasm] → AMP [cytosol] + H+ [cytosol] + Diphosphate [cytosol] + Tetradecanoyl-CoA (n-C14:0CoA) [cytosol]
   Genes: WP_088134392.1 or WP_088135208.1

74. Fatty-acid-CoA thioesterase (tetradecanoate), EC 3.1.2.2
   H2O + Tetradecanoyl-CoA (n-C14:0CoA) → CoA + H+ + Tetradecanoate (n-C14:0)  (cytosol)
   Genes: WP_021021360.1 or WP_088133252.1

75. Fatty-acid-CoA ligase (tetradecenoate transport via vectoral Co-A coupling)
   ATP [cytosol] + CoA [cytosol] + H+ [periplasm] + Tetradecenoate (n-C14:1) [periplasm] → AMP [cytosol] + H+ [cytosol] + Diphosphate [cytosol] + Tetradecenoyl-CoA (n-C14:1CoA) [cytosol]
   Genes: WP_088134392.1 or WP_088135208.1

76. Fatty-acid-CoA thioesterase (tetradecenoate)
   H2O + Tetradecenoyl-CoA (n-C14:1CoA) → CoA + H+ + Tetradecenoate (n-C14:1)  (cytosol)
   Genes: WP_088133252.1

77. Fatty-acid-CoA ligase (hexadecanoate transport via vectoral Co-A coupling)
   ATP [cytosol] + CoA [cytosol] + H+ [periplasm] + Hexadecanoate (n-C16:0) [periplasm] → AMP [cytosol] + H+ [cytosol] + Palmitoyl-CoA (n-C16:0CoA) [cytosol] + Diphosphate [cytosol]
   Genes: WP_088134392.1 or WP_088135208.1

78. Fatty-acid-CoA thioesterase (hexadecanoate), EC 3.1.2.22
   H2O + Palmitoyl-CoA (n-C16:0CoA) → CoA + H+ + Hexadecanoate (n-C16:0)  (cytosol)
   Genes: WP_021021360.1 or WP_088133252.1

79. Fatty-acid-CoA ligase (hexadecenoate transport via vectoral Co-A coupling)
   ATP [cytosol] + CoA [cytosol] + H+ [periplasm] + Hexadecenoate (n-C16:1) [periplasm] → AMP [cytosol] + H+ [cytosol] + Hexadecenoyl-CoA (n-C16:1CoA) [cytosol] + Diphosphate [cytosol]
   Genes: WP_088134392.1 or WP_088135208.1

80. Fatty-acid-CoA thioesterase (hexadecenoate)
   H2O + Hexadecenoyl-CoA (n-C16:1CoA) → CoA + H+ + Hexadecenoate (n-C16:1)  (cytosol)
   Genes: WP_021021360.1 or WP_088133252.1

81. Fatty-acid-CoA ligase (octadecanoate transport via vectoral Co-A coupling)
   ATP [cytosol] + CoA [cytosol] + H+ [periplasm] + Octadecanoate (n-C18:0) [periplasm] → AMP [cytosol] + H+ [cytosol] + Diphosphate [cytosol] + Stearoyl-CoA (n-C18:0CoA) [cytosol]
   Genes: WP_088134392.1 or WP_088135208.1

82. Fatty-acid-CoA thioesterase (octadecanoate), EC 3.1.2.2
   H2O + Stearoyl-CoA (n-C18:0CoA) → CoA + H+ + Octadecanoate (n-C18:0)  (cytosol)
   Genes: WP_088133252.1

83. Fatty-acid-CoA ligase (octadecenoate transport via vectoral Co-A coupling)
   ATP [cytosol] + CoA [cytosol] + H+ [periplasm] + Octadecenoate (n-C18:1) [periplasm] → AMP [cytosol] + H+ [cytosol] + Octadecenoyl-CoA (n-C18:1CoA) [cytosol] + Diphosphate [cytosol]
   Genes: WP_088134392.1 or WP_088135208.1

84. Fatty-acid-CoA thioesterase (octadecenoate)
   H2O + Octadecenoyl-CoA (n-C18:1CoA) → CoA + H+ + Octadecenoate (n-C18:1)  (cytosol)
   Genes: WP_088133252.1

85. Fatty-acid-CoA ligase (hexanoate transport via vectoral Co-A coupling)
   ATP [cytosol] + CoA [cytosol] + H+ [periplasm] + Hexanoate (n-C6:0) [periplasm] → AMP [cytosol] + H+ [cytosol] + Hexanoyl-CoA (n-C6:0CoA) [cytosol] + Diphosphate [cytosol]
   Genes: WP_088134392.1 or WP_088135208.1

86. Fatty-acid-CoA thioesterase (hexanoate)
   H2O + Hexanoyl-CoA (n-C6:0CoA) → CoA + H+ + Hexanoate (n-C6:0)  (cytosol)
   Genes: WP_088133252.1

87. Fatty-acid-CoA ligase (octanoate transport via vectoral Co-A coupling)
   ATP [cytosol] + CoA [cytosol] + H+ [periplasm] + Octanoate (n-C8:0) [periplasm] → AMP [cytosol] + H+ [cytosol] + Octanoyl-CoA (n-C8:0CoA) [cytosol] + Diphosphate [cytosol]
   Genes: WP_088134392.1 or WP_088135208.1

88. Fatty-acid-CoA thioesterase (octanoate)
   H2O + Octanoyl-CoA (n-C8:0CoA) → CoA + H+ + Octanoate (n-C8:0)  (cytosol)
   Genes: WP_088133252.1

89. Glucosamine-1-phosphate N-acetyltransferase, EC 2.3.1.157
   Acetyl-CoA + D-Glucosamine 1-phosphate → N-Acetyl-D-glucosamine 1-phosphate + CoA + H+  (cytosol)
   Genes: WP_088133151.1 or WP_088133866.1

90. UDP-N-acetylglucosamine diphosphorylase, EC 2.7.7.23
   N-Acetyl-D-glucosamine 1-phosphate + H+ + UTP → Diphosphate + UDP-N-acetyl-D-glucosamine  (cytosol)
   Genes: WP_088133151.1 or WP_088133866.1

91. UDP-N-acetylglucosamine 1-carboxyvinyltransferase, EC 2.5.1.7
   Phosphoenolpyruvate + UDP-N-acetyl-D-glucosamine → Phosphate + UDP-N-acetyl-3-O-(1-carboxyvinyl)-D-glucosamine  (cytosol)
   Genes: WP_021019065.1

92. UDP-N-acetylenolpyruvoylglucosamine reductase, EC 1.3.1.98
   H+ + NADPH + UDP-N-acetyl-3-O-(1-carboxyvinyl)-D-glucosamine → NADP+ + UDP-N-acetylmuramate  (cytosol)
   Genes: WP_021021948.1

93. UDP-N-acetylmuramoyl-L-alanine synthetase, EC 6.3.2.8
   L-Alanine + ATP + UDP-N-acetylmuramate → ADP + H+ + Phosphate + UDP-N-acetylmuramoyl-L-alanine  (cytosol)
   Genes: WP_088133545.1

94. UDP-N-acetylmuramoyl-L-alanyl-D-glutamate synthetase, EC 6.3.2.9
   ATP + D-Glutamate + UDP-N-acetylmuramoyl-L-alanine → ADP + H+ + Phosphate + UDP-N-acetylmuramoyl-L-alanyl-D-glutamate  (cytosol)
   Genes: WP_088133548.1

95. UDP-N-acetylmuramoyl-L-alanyl-D-glutamyl-meso-2,6-diaminopimelate synthetase, EC 6.3.2.13
   Meso-2,6-Diaminoheptanedioate + ATP + UDP-N-acetylmuramoyl-L-alanyl-D-glutamate → ADP + H+ + Phosphate + UDP-N-acetylmuramoyl-L-alanyl-D-gamma-glutamyl-meso-2,6-diaminopimelate  (cytosol)
   Genes: WP_088133551.1

96. Glucose-1-phosphate thymidylyltransferase, EC 2.7.7.24
   DTTP + D-Glucose 1-phosphate + H+ → DTDPglucose + Diphosphate  (cytosol)
   Genes: WP_088133932.1 or WP_088133996.1

97. DTDPglucose 4,6-dehydratase, EC 4.2.1.46
   DTDPglucose → DTDP-4-dehydro-6-deoxy-D-glucose + H2O  (cytosol)
   Genes: WP_088133931.1 or WP_088133942.1 or WP_088133986.1 or WP_088133997.1

98. DTDP-4-dehydrorhamnose 3,5-epimerase, EC 5.1.3.13
   DTDP-4-dehydro-6-deoxy-D-glucose → DTDP-4-dehydro-6-deoxy-L-mannose  (cytosol)
   Genes: WP_088133934.1

99. DTDP-4-dehydrorhamnose reductase, EC 1.1.1.133
   DTDP-4-dehydro-6-deoxy-L-mannose + H+ + NADPH → DTDP-L-rhamnose + NADP+  (cytosol)
   Genes: WP_088133933.1

100. UTP-glucose-1-phosphate uridylyltransferase (irreversible), EC 2.7.7.9
   D-Glucose 1-phosphate + H+ + UTP → Diphosphate + UDPglucose  (cytosol)
   Genes: WP_021019723.1

101. UDPglucose 6-dehydrogenase, EC 1.1.1.22
   H2O + 2 NAD+ + UDPglucose → 3 H+ + 2 NADH + UDP-D-glucuronate  (cytosol)
   Genes: WP_088133941.1

102. Glutamine-fructose-6-phosphate transaminase, EC 2.6.1.16
   D-Fructose 6-phosphate + L-Glutamine → D-Glucosamine 6-phosphate + L-Glutamate  (cytosol)
   Genes: WP_088133654.1

103. Phosphoglucosamine mutase, EC 5.4.2.10
   D-Glucosamine 1-phosphate ⇌ D-Glucosamine 6-phosphate  (cytosol)
   Genes: WP_088134148.1

104. Glutamate racemase, EC 5.1.1.3
   D-Glutamate ⇌ L-Glutamate  (cytosol)
   Genes: WP_088133774.1

105. Myo-inositol 1-phosphatase, EC 3.1.3.25
   H2O + 1D-myo-Inositol 1-phosphate → Myo-Inositol + Phosphate  (cytosol)
   Genes: WP_021020761.1

106. Phospholipase A (phosphatidylglycerol)
   H2O + 0.02 Phosphatidylglycerol (Ecoli) → H+ + 0.36 Hexadecanoate (n-C16:0) + 0.07 Hexadecenoate (n-C16:1) + 0.5 Octadecenoate (n-C18:1) + 0.02 Tetradecanoate (n-C14:0) + 0.05 Tetradecenoate (n-C14:1) + 0.02 Acyl-glycerophosphoglycerol (E.coli)  (cytosol)

107. Lysophospholipase L (acyl-glycerophosphoglycerol)
   H2O + 0.02 Acyl-glycerophosphoglycerol (E.coli) → Glycerophosphoglycerol + H+ + 0.36 Hexadecanoate (n-C16:0) + 0.07 Hexadecenoate (n-C16:1) + 0.5 Octadecenoate (n-C18:1) + 0.02 Tetradecanoate (n-C14:0) + 0.05 Tetradecenoate (n-C14:1)  (cytosol)
   Genes: WP_088133826.1

108. Phosphlipase A (phosphatidylethanolamine)
   H2O + 0.02 Phosphatidylethanolamine (ecoli) → H+ + 0.36 Hexadecanoate (n-C16:0) + 0.07 Hexadecenoate (n-C16:1) + 0.5 Octadecenoate (n-C18:1) + 0.02 Tetradecanoate (n-C14:0) + 0.05 Tetradecenoate (n-C14:1) + 0.02 Acyl-glycerophosphoethanolamine (E.coli)  (cytosol)

109. Lysophospholipase L (acyl-glycerophosphoethanolamine)
   H2O + 0.02 Acyl-glycerophosphoethanolamine (E.coli) → Sn-Glycero-3-phosphoethanolamine + H+ + 0.36 Hexadecanoate (n-C16:0) + 0.07 Hexadecenoate (n-C16:1) + 0.5 Octadecenoate (n-C18:1) + 0.02 Tetradecanoate (n-C14:0) + 0.05 Tetradecenoate (n-C14:1)  (cytosol)
   Genes: WP_088133826.1

110. Undecaprenyl-diphosphatase
   H2O + Undecaprenyl diphosphate → H+ + Phosphate + Undecaprenyl phosphate  (cytosol)
   Genes: WP_088133605.1

111. Undecaprenyl-diphosphatase (periplasm)
   H2O + Undecaprenyl diphosphate → H+ + Phosphate + Undecaprenyl phosphate  (extracellular space)
   Genes: WP_088133605.1

112. GDP-mannose phyrophosphatase, EC 3.6.1.21
   GDP-D-mannose + H2O → GMP + 2 H+ + D-Mannose 1-phosphate  (cytosol)

113. Mannose-1-phosphate guanylyltransferase (GDP), EC 2.7.7.22
   GDP + H+ + D-Mannose 1-phosphate → GDP-D-mannose + Phosphate  (cytosol)
   Genes: WP_027694291.1 or WP_088134010.1